DTTP biosynthesis in Streptomyces scabichelini

Class: Pyrimidine metabolism. Proteins placed by automatic annotation (unreviewed entries).

Member: thymidylate synthase (FAD) (EC 2.1.1.148). Genes: thyX (G5C60_31700, A0A6G4VD35), thyX (G5C60_42505, A0A6G4VJD9)
  dUMP + (6R)-5,10-methylene-5,6,7,8-tetrahydrofolate + NADPH + H(+) = dTMP + (6S)-5,6,7,8-tetrahydrofolate + NADP(+) [RHEA:29043]
